Pathway: ABC transporters - Amylibacter sp. IMCC11727
KEGG pathway amyl02010
Organism: Amylibacter sp. IMCC11727 (Prokaryotes > Bacteria > Alphaproteobacteria > Amylibacter)
Projected from a reference pathway through KEGG orthologs, so not all of it need apply to this organism.
Only part of this genome's gene assignments is listed here.
Class: Environmental Information Processing > Membrane transport

[Interactions and regulation (reference wiring, genes placed by orthology)]
  Orthophosphate is linked to the complex of pstB + pstA + pstC + QBD29_00995 [pstS]/QBD29_15285 [pstS] (relation type not given).
  Tungstate is linked to the complex of QBD29_06000 [tupC] + QBD29_06005 [tupB] + QBD29_05995 [tupA] (relation type not given).
  Capsular polysaccharide is linked to the complex of QBD29_07910 [kpsT] + QBD29_07905 [kpsE] (relation type not given).
  Taurine is linked to the complex of QBD29_12845 [tauB] + QBD29_12850 [tauC] + QBD29_12840 [tauA] (relation type not given).
  Spermidine/Putrescine is linked to the complex of QBD29_07610 [potA]/QBD29_17050 [potA] + QBD29_07620 [potB]/QBD29_17040 [potB] + QBD29_07615 [potC]/QBD29_17045 [potC] + QBD29_07625 [potD]/QBD29_17060 [potD] (relation type not given).
  Thiamine is linked to the complex of QBD29_16655 [thiQ] + QBD29_16650 [thiP] + thiB (relation type not given).
  Fe3+ is linked to the complex of QBD29_08325 [afuC] + QBD29_13965 [afuB] + QBD29_07505 [afuA] (relation type not given).
  L-Amino acid is linked to the complex of QBD29_03485 [aapP]/QBD29_06590 [aapP] + QBD29_11765 [aapM] + QBD29_03475 [aapQ] + QBD29_03470 [aapJ] (relation type not given).
  Lipoprotein is linked to the complex of QBD29_05710 [lolD] + QBD29_05705 [lolC_E_F] (relation type not given).
  Lipopolysaccharide is linked to the complex of lptB + lptG + QBD29_11640 [lptF] (relation type not given).
  Heme is linked to the complex of ccmA + ccmB + QBD29_08815 [ccmC] (relation type not given).
  Maltose/Maltodextrin is linked to ugpC/QBD29_02500 [malK]/QBD29_16830 [msmX] (relation type not given).
  Betaine/Choline/L-Proline is linked to the complex of QBD29_01470 [proV]/QBD29_07075 [proV] + QBD29_07080 [proW] + QBD29_01465 [proX]/QBD29_07085 [proX] (relation type not given).
  Galactose oligosaccharide/Cyclomaltodextrin/Maltodextrin is linked to ugpC/QBD29_02500 [malK]/QBD29_16830 [msmX] (relation type not given).
  L-Valine/L-Leucine/L-Isoleucine is linked to the complex of QBD29_04185 [livF] group (QBD29_04185 [livF], QBD29_04395 [livF], QBD29_05055 [livF], QBD29_06490 [livF], QBD29_07210 [livF], QBD29_07665 [livF]) + QBD29_04165 [livG] group (QBD29_04165 [livG], QBD29_04390 [livG], QBD29_05060 [livG], QBD29_06495 [livG], QBD29_07205 [livG], QBD29_07670 [livG]) + QBD29_04175 [livM] group (QBD29_04175 [livM], QBD29_05040 [livM], QBD29_06500 [livM], QBD29_06515 [livM], QBD29_07200 [livM], QBD29_07655 [livM]) + QBD29_04170 [livH] group (QBD29_04170 [livH], QBD29_04380 [livH], QBD29_05045 [livH], QBD29_06505 [livH], QBD29_07195 [livH], QBD29_07660 [livH]) + QBD29_04180 [livK] group (QBD29_04180 [livK], QBD29_04375 [livK], QBD29_05065 [livK], QBD29_06510 [livK], QBD29_07190 [livK], QBD29_07675 [livK]) (relation type not given).
  Melibiose/Raffinose/Isomaltotriose is linked to QBD29_16830 [msmX] (relation type not given).
  Mannitol/D-Sorbitol is linked to the complex of ugpC/QBD29_02500 [malK]/QBD29_16830 [msmX] + QBD29_02495 [smoG] + QBD29_02490 [smoF] + QBD29_02485 [smoE] (relation type not given).
  Sucrose/Maltose/alpha,alpha-Trehalose is linked to QBD29_16830 [msmX] (relation type not given).
  alpha,alpha-Trehalose/Maltose is linked to ugpC/QBD29_02500 [malK] (relation type not given).
  Cellobiose is linked to QBD29_16830 [msmX] (relation type not given).
  alpha-1,5-L-Arabinobiose/alpha-1,5-L-Arabinotriose/alpha-1,5-L-Arabinotetraose is linked to QBD29_16830 [msmX] (relation type not given).
  Chitobiose is linked to QBD29_16830 [msmX] (relation type not given).
  Phospholipid is linked to the complex of QBD29_08695 [mlaF] + QBD29_08700 [mlaE] + QBD29_16970 [mlaC] + mlaD (relation type not given).
  D-Glucose/D-Mannose is linked to QBD29_16830 [msmX] (relation type not given).
  Adenosine/Inosine/Uridine is linked to the complex of QBD29_14820 [bmpA]/QBD29_16790 [bmpA] + QBD29_14815 [nupC]/QBD29_16805 [nupC] + QBD29_14805 [nupA]/QBD29_16795 [nupA] + QBD29_14810 [nupB]/QBD29_16800 [nupB] (relation type not given).
  Zinc cation is linked to the complex of QBD29_07455 [znuC] + QBD29_07460 [znuB] + QBD29_07445 [znuA] (relation type not given).
  Fe2+/Manganese is linked to the complex of QBD29_17075 [sitB] + QBD29_17065 [sitD] + QBD29_17070 [sitC] + QBD29_17080 [sitA] (relation type not given).
  D-Xylose is linked to the complex of QBD29_07310 [xylG] + QBD29_07315 [xylH] + xylF (relation type not given).
  Biotin is linked to the complex of QBD29_06235 [bioN] + QBD29_06230 [bioM] + QBD29_06240 [bioY] (relation type not given).
  Biotin is linked to QBD29_06240 [bioY] (relation type not given).

[Genes]
  QBD29_04165: ABC transporter ATP-binding protein [K01995]
  QBD29_04390: ABC transporter ATP-binding protein [K01995]
  QBD29_05060: ABC transporter ATP-binding protein [K01995]
  QBD29_06495: ABC transporter ATP-binding protein [K01995]
  QBD29_07205: ABC transporter ATP-binding protein [K01995]
  QBD29_07670: ABC transporter ATP-binding protein [K01995]
  QBD29_04185: ABC transporter ATP-binding protein [K01996]
  QBD29_04395: ABC transporter ATP-binding protein [K01996]
  QBD29_05055: ABC transporter ATP-binding protein [K01996]
  QBD29_06490: ABC transporter ATP-binding protein [K01996]
  QBD29_07210: ABC transporter ATP-binding protein [K01996]
  QBD29_07665: ABC transporter ATP-binding protein [K01996]
  QBD29_04170: branched-chain amino acid ABC transporter permease [K01997]
  QBD29_04380: branched-chain amino acid ABC transporter permease [K01997]
  QBD29_05045: branched-chain amino acid ABC transporter permease [K01997]
  QBD29_06505: branched-chain amino acid ABC transporter permease [K01997]
  QBD29_07195: branched-chain amino acid ABC transporter permease [K01997]
  QBD29_07660: branched-chain amino acid ABC transporter permease [K01997]
  QBD29_04175: branched-chain amino acid ABC transporter permease [K01998]
  QBD29_05040: branched-chain amino acid ABC transporter permease [K01998]
  QBD29_06500: branched-chain amino acid ABC transporter permease [K01998]
  QBD29_06515: branched-chain amino acid ABC transporter permease [K01998]
  QBD29_07200: branched-chain amino acid ABC transporter permease [K01998]
  QBD29_07655: branched-chain amino acid ABC transporter permease [K01998]
  QBD29_04180: ABC transporter substrate-binding protein [K01999]
  QBD29_04375: substrate-binding protein [K01999]
  QBD29_05065: ABC transporter substrate-binding protein [K01999]
  QBD29_06510: ABC transporter substrate-binding protein [K01999]
  QBD29_07190: branched-chain amino acid ABC transporter substrate-binding protein [K01999]
  QBD29_07675: ABC transporter substrate-binding protein [K01999]
  QBD29_01470: glycine betaine/L-proline ABC transporter ATP-binding protein [K02000; EC 7.6.2.9]
  QBD29_07075: betaine/proline/choline family ABC transporter ATP-binding protein [K02000; EC 7.6.2.9]
  QBD29_07080: ABC transporter permease subunit [K02001]
  QBD29_01465: ABC transporter substrate-binding protein [K02002]
  QBD29_07085: ABC transporter substrate-binding protein [K02002]
  QBD29_08325: ABC transporter ATP-binding protein [K02010; EC 7.2.2.7]
  QBD29_13965: iron ABC transporter permease [K02011]
  QBD29_07505: Fe(3+) ABC transporter substrate-binding protein [K02012]
  pstB (QBD29_15270): phosphate ABC transporter ATP-binding protein PstB [K02036; EC 7.3.2.1]
  pstC (QBD29_15280): phosphate ABC transporter permease subunit PstC [K02037]
  pstA (QBD29_15275): phosphate ABC transporter permease PstA [K02038]
  QBD29_00995: phosphate ABC transporter substrate-binding/OmpA family protein [K02040]
  QBD29_15285: PstS family phosphate ABC transporter substrate-binding protein [K02040]
  QBD29_16655: ATP-binding cassette domain-containing protein [K02062; EC 7.6.2.15]
  QBD29_16650: thiamine/thiamine pyrophosphate ABC transporter permease ThiP [K02063]
  thiB (QBD29_16645): thiamine ABC transporter substrate binding subunit [K02064]
  QBD29_08695: ATP-binding cassette domain-containing protein [K02065]
  QBD29_08700: ABC transporter permease [K02066]
  mlaD (QBD29_10720): outer membrane lipid asymmetry maintenance protein MlaD [K02067]
  ccmA (QBD29_08830): heme ABC exporter ATP-binding protein CcmA [K02193; EC 7.6.2.5]
  ccmB (QBD29_08825): heme exporter protein CcmB [K02194]
  QBD29_08815: heme ABC transporter permease [K02195]
  ccmD (QBD29_08810): heme exporter protein CcmD [K02196]
  QBD29_06240: biotin transporter BioY [K03523]
  QBD29_05995: substrate-binding domain-containing protein [K05772]
  QBD29_06005: ABC transporter permease [K05773]
  QBD29_06000: ATP-binding cassette domain-containing protein [K06857; EC 7.3.2.6]
  lptB (QBD29_01285): LPS export ABC transporter ATP-binding protein [K06861; EC 7.5.2.5]
  QBD29_11640: LptF/LptG family permease [K07091]
  QBD29_16970: ABC transporter substrate-binding protein [K07323]
  QBD29_14820: BMP family ABC transporter substrate-binding protein [K07335]
  QBD29_16790: BMP family ABC transporter substrate-binding protein [K07335]
  QBD29_07910: ATP-binding cassette domain-containing protein [K09689; EC 7.6.2.12]
  QBD29_05705: lipoprotein-releasing ABC transporter permease subunit [K09808]
  QBD29_05710: ABC transporter ATP-binding protein [K09810; EC 7.6.2.-]
  QBD29_16185: cell division protein FtsX [K09811]
  QBD29_16190: ATP-binding cassette domain-containing protein [K09812]
  QBD29_07445: zinc ABC transporter substrate-binding protein [K09815]
  QBD29_07460: metal ABC transporter permease [K09816]
  QBD29_07455: metal ABC transporter ATP-binding protein [K09817; EC 7.2.2.20]
  QBD29_03470: amino acid ABC transporter substrate-binding protein [K09969]
  QBD29_03475: ABC transporter permease subunit [K09970]
  QBD29_11765: hypothetical protein [K09971]
  QBD29_03485: amino acid ABC transporter ATP-binding protein [K09972; EC 7.4.2.1]
  QBD29_06590: amino acid ABC transporter ATP-binding protein [K09972; EC 7.4.2.1]
  QBD29_07905: capsule biosynthesis protein [K10107]
  QBD29_02500: ABC transporter ATP-binding protein [K10111; EC 7.5.2.-]
  ugpC (QBD29_04945): sn-glycerol-3-phosphate ABC transporter ATP-binding protein UgpC [K10111; EC 7.5.2.-]
  QBD29_16830: ABC transporter ATP-binding protein [K10112; EC 7.5.2.-]
  QBD29_02485: sugar ABC transporter substrate-binding protein [K10227]
  QBD29_02490: sugar ABC transporter permease [K10228]
  QBD29_02495: carbohydrate ABC transporter permease [K10229]
  xylF (QBD29_07320): D-xylose ABC transporter substrate-binding protein [K10543]
  QBD29_07315: sugar ABC transporter permease [K10544]
  QBD29_07310: ATP-binding cassette domain-containing protein [K10545; EC 7.5.2.10]
  QBD29_12845: ABC transporter ATP-binding protein [K10831; EC 7.6.2.7]
  QBD29_07625: spermidine/putrescine ABC transporter substrate-binding protein [K11069]
  QBD29_17060: extracellular solute-binding protein [K11069]
  QBD29_07615: ABC transporter permease [K11070]
  QBD29_17045: ABC transporter permease [K11070]
  QBD29_07620: ABC transporter permease [K11071]
  QBD29_17040: ABC transporter permease [K11071]
  QBD29_07610: ABC transporter ATP-binding protein [K11072; EC 7.6.2.11]
  QBD29_17050: ABC transporter ATP-binding protein [K11072; EC 7.6.2.11]
  QBD29_06730: ABC transporter ATP-binding protein [K11085; EC 7.5.2.6]
  QBD29_17080: metal ABC transporter substrate-binding protein [K11604]
  QBD29_17070: metal ABC transporter permease [K11605]
  QBD29_17065: metal ABC transporter permease [K11606]
  QBD29_17075: manganese/iron ABC transporter ATP-binding protein [K11607]
  lptG (QBD29_11645): LPS export ABC transporter permease LptG [K11720]
  QBD29_16955: type I secretion system permease/ATPase [K12536]
  QBD29_15395: extracellular solute-binding protein [K13893]
  yejB (QBD29_15400): microcin C ABC transporter permease YejB [K13894]
  QBD29_15405: ABC transporter permease [K13895]
  QBD29_15410: ABC transporter ATP-binding protein [K13896]
  QBD29_12840: ABC transporter substrate-binding protein [K15551]
  QBD29_12850: ABC transporter permease [K15552]
  QBD29_06235: energy-coupling factor transporter transmembrane protein EcfT [K16783]
  QBD29_06230: ABC transporter ATP-binding protein [K16784; EC 7.6.2.-]
  QBD29_13890: ABC transporter ATP-binding protein [K18893]
  QBD29_14810: ABC transporter permease [K23535]
  QBD29_16800: ABC transporter permease [K23535]
  QBD29_14815: ABC transporter permease [K23536]
  QBD29_16805: ABC transporter permease [K23536]
  QBD29_14805: ABC transporter ATP-binding protein [K23537]
  QBD29_16795: ABC transporter ATP-binding protein [K23537]
  QBD29_08615: ABC transporter ATP-binding protein/permease [K24821]
